Organism: Theobroma cacao
Source: PlantRegMap (part 2 of 2)
Method: promoter scan with the factor's binding motif, no further support

Genes with the motif in their promoter, continued:
Thecc1EG025134, Thecc1EG041511, Thecc1EG031065, Thecc1EG043373, Thecc1EG013372, Thecc1EG044581, Thecc1EG038579, Thecc1EG020580, Thecc1EG041446, Thecc1EG013966, Thecc1EG024901, Thecc1EG025044, Thecc1EG000942, Thecc1EG025181, Thecc1EG034284, Thecc1EG021774, Thecc1EG036698, Thecc1EG016651, Thecc1EG011178, Thecc1EG027560, Thecc1EG022636, Thecc1EG042544, Thecc1EG002384, Thecc1EG009765, Thecc1EG045017,
Thecc1EG005686, Thecc1EG000798, Thecc1EG023903, Thecc1EG046749, Thecc1EG030472, Thecc1EG001614, Thecc1EG000869, Thecc1EG013118, Thecc1EG014055, Thecc1EG017037, Thecc1EG007722, Thecc1EG011865, Thecc1EG029601, Thecc1EG037318, Thecc1EG033373, Thecc1EG037141, Thecc1EG026310, Thecc1EG019219, Thecc1EG015855, Thecc1EG000533, Thecc1EG043245, Thecc1EG016741, Thecc1EG032364, Thecc1EG016585, Thecc1EG032067,
Thecc1EG036934, Thecc1EG012385, Thecc1EG030798, Thecc1EG037392, Thecc1EG006340, Thecc1EG029209, Thecc1EG041519, Thecc1EG034852, Thecc1EG015731, Thecc1EG006549, Thecc1EG001810, Thecc1EG000502, Thecc1EG030006, Thecc1EG039557, Thecc1EG006819, Thecc1EG008432, Thecc1EG040038, Thecc1EG027734, Thecc1EG010655, Thecc1EG004031, Thecc1EG022242, Thecc1EG027348, Thecc1EG011288, Thecc1EG021776, Thecc1EG036837,
Thecc1EG034747, Thecc1EG012293, Thecc1EG006995, Thecc1EG030523, Thecc1EG021750, Thecc1EG034820, Thecc1EG033959, Thecc1EG020255, Thecc1EG011741, Thecc1EG043724, Thecc1EG042997, Thecc1EG006835, Thecc1EG034095, Thecc1EG005577, Thecc1EG006014, Thecc1EG022095, Thecc1EG043076, Thecc1EG041995, Thecc1EG036134, Thecc1EG022329, Thecc1EG024342, Thecc1EG015235, Thecc1EG021794, Thecc1EG020534, Thecc1EG035997,
Thecc1EG000084, Thecc1EG035524, Thecc1EG014526, Thecc1EG026340, Thecc1EG025733, Thecc1EG045155, Thecc1EG002582, Thecc1EG014394, Thecc1EG021930, Thecc1EG015201, Thecc1EG037284, Thecc1EG016713, Thecc1EG034028, Thecc1EG032120, Thecc1EG021075, Thecc1EG015741, Thecc1EG011575, Thecc1EG032231, Thecc1EG000780, Thecc1EG006652, Thecc1EG010501, Thecc1EG006878, Thecc1EG005488, Thecc1EG000194, Thecc1EG011858,
Thecc1EG031106, Thecc1EG026881, Thecc1EG037288, Thecc1EG007291, Thecc1EG044826, Thecc1EG043455, Thecc1EG046230, Thecc1EG042976, Thecc1EG020901, Thecc1EG031092, Thecc1EG006389, Thecc1EG017324, Thecc1EG034696, Thecc1EG002117, Thecc1EG028611, Thecc1EG029260, Thecc1EG033500, Thecc1EG006623, Thecc1EG042203, Thecc1EG041772, Thecc1EG028763, Thecc1EG026323, Thecc1EG006654, Thecc1EG038288, Thecc1EG021044,
Thecc1EG005647, Thecc1EG012207, Thecc1EG034128, Thecc1EG022022, Thecc1EG034590, Thecc1EG004753, Thecc1EG024559, Thecc1EG030312, Thecc1EG029885, Thecc1EG024317, Thecc1EG030867, Thecc1EG034830, Thecc1EG016211, Thecc1EG004805, Thecc1EG040491, Thecc1EG003903, Thecc1EG014345, Thecc1EG011634, Thecc1EG028025, Thecc1EG042875, Thecc1EG046943, Thecc1EG040521, Thecc1EG039631, Thecc1EG005663, Thecc1EG014367,
Thecc1EG041051, Thecc1EG020212, Thecc1EG038073, Thecc1EG041274, Thecc1EG017290, Thecc1EG040238, Thecc1EG005192, Thecc1EG034217, Thecc1EG020627, Thecc1EG011053, Thecc1EG022394, Thecc1EG031629, Thecc1EG027726, Thecc1EG038301, Thecc1EG006191, Thecc1EG034314, Thecc1EG014053, Thecc1EG011966, Thecc1EG039500, Thecc1EG022074, Thecc1EG039966, Thecc1EG026758, Thecc1EG016743, Thecc1EG030820, Thecc1EG005843,
Thecc1EG001713, Thecc1EG007075, Thecc1EG007563, Thecc1EG039426, Thecc1EG003028, Thecc1EG020973, Thecc1EG038136, Thecc1EG003999, Thecc1EG035238, Thecc1EG007503, Thecc1EG042252, Thecc1EG041141, Thecc1EG015823, Thecc1EG042453, Thecc1EG015472, Thecc1EG014715, Thecc1EG012292, Thecc1EG000612, Thecc1EG034064, Thecc1EG002745, Thecc1EG016170, Thecc1EG005914, Thecc1EG021830, Thecc1EG007917, Thecc1EG021016,
Thecc1EG010305, Thecc1EG019531, Thecc1EG019631, Thecc1EG041971, Thecc1EG030160, Thecc1EG028032, Thecc1EG004385, Thecc1EG020635, Thecc1EG041855, Thecc1EG014703, Thecc1EG015445, Thecc1EG015858, Thecc1EG026904, Thecc1EG040893, Thecc1EG034269, Thecc1EG003906, Thecc1EG001784, Thecc1EG012325, Thecc1EG045326, Thecc1EG005913, Thecc1EG043533, Thecc1EG007746, Thecc1EG016251, Thecc1EG009807, Thecc1EG000170,
Thecc1EG024783, Thecc1EG035031, Thecc1EG007803, Thecc1EG002434, Thecc1EG044260, Thecc1EG034636, Thecc1EG014661, Thecc1EG008671, Thecc1EG015127, Thecc1EG026665, Thecc1EG016102, Thecc1EG044764, Thecc1EG015381, Thecc1EG021528, Thecc1EG021360, Thecc1EG026536, Thecc1EG031853, Thecc1EG024726, Thecc1EG011514, Thecc1EG024694, Thecc1EG021396, Thecc1EG016689, Thecc1EG006806, Thecc1EG045590, Thecc1EG005945,
Thecc1EG042806, Thecc1EG014567, Thecc1EG034310, Thecc1EG006685, Thecc1EG010293, Thecc1EG026936, Thecc1EG020520, Thecc1EG012834, Thecc1EG005838, Thecc1EG034514, Thecc1EG034445, Thecc1EG040866, Thecc1EG014547, Thecc1EG027014, Thecc1EG003892, Thecc1EG040747, Thecc1EG006178, Thecc1EG023099, Thecc1EG014016, Thecc1EG015135, Thecc1EG000855, Thecc1EG016451, Thecc1EG015717, Thecc1EG005904, Thecc1EG027281,
Thecc1EG034597, Thecc1EG000287, Thecc1EG029532, Thecc1EG038736, Thecc1EG020103, Thecc1EG014635, Thecc1EG033824, Thecc1EG034215, Thecc1EG006125, Thecc1EG023811, Thecc1EG033240, Thecc1EG019281, Thecc1EG024632, Thecc1EG011696, Thecc1EG033752, Thecc1EG007543, Thecc1EG010524, Thecc1EG021413, Thecc1EG008181, Thecc1EG010553, Thecc1EG034772, Thecc1EG041123, Thecc1EG005532, Thecc1EG031619, Thecc1EG029627,
Thecc1EG036828, Thecc1EG030352, Thecc1EG031766, Thecc1EG015055, Thecc1EG025476, Thecc1EG019721, Thecc1EG006394, Thecc1EG045260, Thecc1EG034677, Thecc1EG007593, Thecc1EG014959, Thecc1EG002618, Thecc1EG042695, Thecc1EG015801, Thecc1EG038398, Thecc1EG015354, Thecc1EG040868, Thecc1EG038033, Thecc1EG021811, Thecc1EG029545, Thecc1EG034864, Thecc1EG002277, Thecc1EG022648, Thecc1EG033176, Thecc1EG000071,
Thecc1EG005908, Thecc1EG000172, Thecc1EG033561, Thecc1EG036343, Thecc1EG034946, Thecc1EG041366, Thecc1EG004398, Thecc1EG012126, Thecc1EG046888, Thecc1EG041755, Thecc1EG031088, Thecc1EG044534, Thecc1EG039288, Thecc1EG029084, Thecc1EG037816, Thecc1EG016558, Thecc1EG045379, Thecc1EG016073, Thecc1EG015384, Thecc1EG002697, Thecc1EG028278, Thecc1EG042381, Thecc1EG026469, Thecc1EG009019, Thecc1EG035450,
Thecc1EG015705, Thecc1EG042768, Thecc1EG002474, Thecc1EG034484, Thecc1EG037893, Thecc1EG026034, Thecc1EG035808, Thecc1EG044644, Thecc1EG011223, Thecc1EG027298, Thecc1EG004671, Thecc1EG003145, Thecc1EG026672, Thecc1EG016030, Thecc1EG027643, Thecc1EG006185, Thecc1EG035177, Thecc1EG017687, Thecc1EG016067, Thecc1EG025126, Thecc1EG016840, Thecc1EG038006, Thecc1EG005493, Thecc1EG001676, Thecc1EG010030,
Thecc1EG045018, Thecc1EG043796, Thecc1EG022359, Thecc1EG030552, Thecc1EG030808, Thecc1EG009681, Thecc1EG003635, Thecc1EG006893, Thecc1EG042071, Thecc1EG019144, Thecc1EG006646, Thecc1EG037254, Thecc1EG002829, Thecc1EG005409, Thecc1EG008736, Thecc1EG014180, Thecc1EG005929, Thecc1EG036579, Thecc1EG031798, Thecc1EG042171, Thecc1EG006186, Thecc1EG004983, Thecc1EG035700, Thecc1EG035136, Thecc1EG005755,
Thecc1EG020784, Thecc1EG031790, Thecc1EG041748, Thecc1EG020020, Thecc1EG038626, Thecc1EG020095, Thecc1EG017705, Thecc1EG002676, Thecc1EG038053, Thecc1EG034547, Thecc1EG024639, Thecc1EG031682, Thecc1EG042069, Thecc1EG030868, Thecc1EG042707, Thecc1EG007115, Thecc1EG016901, Thecc1EG030446, Thecc1EG022393, Thecc1EG006401, Thecc1EG034591, Thecc1EG010257, Thecc1EG034819, Thecc1EG011429, Thecc1EG003008,
Thecc1EG012008, Thecc1EG034704, Thecc1EG040798, Thecc1EG038375, Thecc1EG014091, Thecc1EG027608, Thecc1EG003433, Thecc1EG002069, Thecc1EG007245, Thecc1EG001230, Thecc1EG025889, Thecc1EG016945, Thecc1EG012266, Thecc1EG029343, Thecc1EG035039, Thecc1EG042377, Thecc1EG007896, Thecc1EG006931, Thecc1EG027617, Thecc1EG010975, Thecc1EG024932, Thecc1EG010263, Thecc1EG026029, Thecc1EG006390, Thecc1EG031955,
Thecc1EG036285, Thecc1EG038275, Thecc1EG026313, Thecc1EG020280, Thecc1EG036503, Thecc1EG019327, Thecc1EG000290, Thecc1EG016483, Thecc1EG039303, Thecc1EG038157, Thecc1EG041471, Thecc1EG031996, Thecc1EG011728, Thecc1EG011923, Thecc1EG020568, Thecc1EG005962, Thecc1EG036941, Thecc1EG016636, Thecc1EG005800, Thecc1EG005270, Thecc1EG021049, Thecc1EG045288, Thecc1EG046958, Thecc1EG025850, Thecc1EG005964,
Thecc1EG005460, Thecc1EG028037, Thecc1EG035068, Thecc1EG037339, Thecc1EG011436, Thecc1EG001857, Thecc1EG041007, Thecc1EG007942, Thecc1EG021516, Thecc1EG045324, Thecc1EG011455, Thecc1EG008103, Thecc1EG024636, Thecc1EG021105, Thecc1EG039637, Thecc1EG014476, Thecc1EG021888, Thecc1EG016778, Thecc1EG001287, Thecc1EG014459, Thecc1EG022305, Thecc1EG029804, Thecc1EG030090, Thecc1EG026568, Thecc1EG011518,
Thecc1EG002942, Thecc1EG025315, Thecc1EG022924, Thecc1EG026186, Thecc1EG002005, Thecc1EG022093, Thecc1EG045611, Thecc1EG045617, Thecc1EG030898, Thecc1EG006397, Thecc1EG029816, Thecc1EG014505, Thecc1EG007350, Thecc1EG011420, Thecc1EG011080, Thecc1EG043990, Thecc1EG038431, Thecc1EG009385, Thecc1EG039609, Thecc1EG039425, Thecc1EG019300, Thecc1EG016450, Thecc1EG024764, Thecc1EG034082, Thecc1EG038434,
Thecc1EG021730, Thecc1EG034076, Thecc1EG037863, Thecc1EG034722, Thecc1EG024053, Thecc1EG040656, Thecc1EG019633, Thecc1EG011971, Thecc1EG038058, Thecc1EG005170, Thecc1EG028339, Thecc1EG004396, Thecc1EG021098, Thecc1EG037327, Thecc1EG003927, Thecc1EG035014, Thecc1EG012535, Thecc1EG021398, Thecc1EG040529, Thecc1EG000341, Thecc1EG002436, Thecc1EG031368, Thecc1EG007760, Thecc1EG031729, Thecc1EG001445,
Thecc1EG020132, Thecc1EG012621, Thecc1EG041286, Thecc1EG043349, Thecc1EG004708, Thecc1EG001144, Thecc1EG045116, Thecc1EG031643, Thecc1EG006055, Thecc1EG015610, Thecc1EG001041, Thecc1EG042003, Thecc1EG035223, Thecc1EG006198, Thecc1EG004574, Thecc1EG035617, Thecc1EG043281, Thecc1EG037985, Thecc1EG034348, Thecc1EG003954, Thecc1EG043355, Thecc1EG029415, Thecc1EG016509, Thecc1EG026463, Thecc1EG042648,
Thecc1EG011030, Thecc1EG044619, Thecc1EG004547, Thecc1EG041762, Thecc1EG026128, Thecc1EG008377, Thecc1EG010105, Thecc1EG022589, Thecc1EG029168, Thecc1EG005560, Thecc1EG025114, Thecc1EG037944, Thecc1EG017347, Thecc1EG006776, Thecc1EG040835, Thecc1EG030630, Thecc1EG037882, Thecc1EG042459, Thecc1EG026642, Thecc1EG019610, Thecc1EG019767, Thecc1EG003902, Thecc1EG032573, Thecc1EG025091, Thecc1EG031346,
Thecc1EG037761, Thecc1EG012163, Thecc1EG006469, Thecc1EG017312, Thecc1EG042969, Thecc1EG000761, Thecc1EG006936, Thecc1EG002435, Thecc1EG017264, Thecc1EG038240, Thecc1EG011704, Thecc1EG006200, Thecc1EG029373, Thecc1EG045610, Thecc1EG029784, Thecc1EG024956, Thecc1EG042792, Thecc1EG038900, Thecc1EG025189, Thecc1EG018940, Thecc1EG016458, Thecc1EG042510, Thecc1EG037553, Thecc1EG014994, Thecc1EG006174,
Thecc1EG042775, Thecc1EG003399, Thecc1EG011222, Thecc1EG021385, Thecc1EG042467, Thecc1EG034159, Thecc1EG035660, Thecc1EG041220, Thecc1EG011880, Thecc1EG035211, Thecc1EG041105, Thecc1EG010075, Thecc1EG041747, Thecc1EG015080, Thecc1EG000407, Thecc1EG037828, Thecc1EG035671, Thecc1EG015061, Thecc1EG004683, Thecc1EG011921, Thecc1EG022076, Thecc1EG041906, Thecc1EG019208, Thecc1EG028207, Thecc1EG019461,
Thecc1EG010891, Thecc1EG033043, Thecc1EG037999, Thecc1EG000679, Thecc1EG028353, Thecc1EG012825, Thecc1EG022446, Thecc1EG037621, Thecc1EG015934, Thecc1EG030144, Thecc1EG034799, Thecc1EG027389, Thecc1EG020572, Thecc1EG042276, Thecc1EG015316, Thecc1EG042446, Thecc1EG046268, Thecc1EG046272, Thecc1EG038207, Thecc1EG022360, Thecc1EG017422, Thecc1EG036903, Thecc1EG043005, Thecc1EG044832, Thecc1EG029236,
Thecc1EG010859, Thecc1EG001689, Thecc1EG021260, Thecc1EG038056, Thecc1EG011655, Thecc1EG038180, Thecc1EG017121, Thecc1EG028939, Thecc1EG037786, Thecc1EG020119, Thecc1EG016326, Thecc1EG011586, Thecc1EG010516, Thecc1EG006215, Thecc1EG034429, Thecc1EG042535, Thecc1EG038396, Thecc1EG005687, Thecc1EG022157, Thecc1EG022976, Thecc1EG019354, Thecc1EG027345, Thecc1EG037353, Thecc1EG040733, Thecc1EG037002,
Thecc1EG000986, Thecc1EG025200, Thecc1EG015351, Thecc1EG022548, Thecc1EG003511, Thecc1EG030971, Thecc1EG010473, Thecc1EG034290, Thecc1EG008843, Thecc1EG005110, Thecc1EG043917, Thecc1EG032408, Thecc1EG042117, Thecc1EG034430, Thecc1EG005766, Thecc1EG033451, Thecc1EG006318, Thecc1EG024415, Thecc1EG024810, Thecc1EG025079, Thecc1EG013691, Thecc1EG038120, Thecc1EG030936, Thecc1EG026836, Thecc1EG028044,
Thecc1EG045595, Thecc1EG005156, Thecc1EG000240, Thecc1EG036763, Thecc1EG000114, Thecc1EG016845, Thecc1EG016061, Thecc1EG011738, Thecc1EG040619, Thecc1EG021652, Thecc1EG038405, Thecc1EG024716, Thecc1EG046946, Thecc1EG030017, Thecc1EG014940, Thecc1EG037048, Thecc1EG011459, Thecc1EG033835, Thecc1EG043174, Thecc1EG000573, Thecc1EG017336, Thecc1EG045431, Thecc1EG021968, Thecc1EG038920, Thecc1EG021583,
Thecc1EG000002, Thecc1EG027814, Thecc1EG014396, Thecc1EG022166, Thecc1EG014944, Thecc1EG033455, Thecc1EG002514, Thecc1EG007492, Thecc1EG033996, Thecc1EG040688, Thecc1EG034655, Thecc1EG030844, Thecc1EG042111, Thecc1EG020156, Thecc1EG025174, Thecc1EG041894, Thecc1EG022982, Thecc1EG030301, Thecc1EG014800, Thecc1EG040873, Thecc1EG035245, Thecc1EG001499, Thecc1EG042221, Thecc1EG043124, Thecc1EG014213,
Thecc1EG039973, Thecc1EG021763, Thecc1EG005549, Thecc1EG039768, Thecc1EG006458, Thecc1EG021461, Thecc1EG000908, Thecc1EG007397, Thecc1EG038163, Thecc1EG022060, Thecc1EG006890, Thecc1EG012256, Thecc1EG021241, Thecc1EG023665, Thecc1EG034087, Thecc1EG005773, Thecc1EG005768, Thecc1EG001193, Thecc1EG030310, Thecc1EG019355, Thecc1EG016954, Thecc1EG008385, Thecc1EG031592, Thecc1EG009683, Thecc1EG044507,
Thecc1EG040745, Thecc1EG043184, Thecc1EG015081, Thecc1EG042224, Thecc1EG000984, Thecc1EG022568, Thecc1EG032213, Thecc1EG020234, Thecc1EG019695, Thecc1EG030318, Thecc1EG030372, Thecc1EG008260, Thecc1EG016399, Thecc1EG016445, Thecc1EG028884, Thecc1EG045535, Thecc1EG005888, Thecc1EG005772, Thecc1EG026253, Thecc1EG008062, Thecc1EG008067, Thecc1EG001150, Thecc1EG030525, Thecc1EG018484, Thecc1EG039510,
Thecc1EG001062, Thecc1EG004923, Thecc1EG035166, Thecc1EG025127, Thecc1EG037470, Thecc1EG006422, Thecc1EG041897, Thecc1EG012291, Thecc1EG015031, Thecc1EG032126, Thecc1EG031607, Thecc1EG006424, Thecc1EG037119, Thecc1EG045560, Thecc1EG022438, Thecc1EG034334, Thecc1EG026060, Thecc1EG038205, Thecc1EG001539, Thecc1EG016964, Thecc1EG014996, Thecc1EG031514, Thecc1EG030738, Thecc1EG006544, Thecc1EG009707,
Thecc1EG019150, Thecc1EG044717, Thecc1EG029823, Thecc1EG012280, Thecc1EG005028, Thecc1EG011017, Thecc1EG022052, Thecc1EG017100, Thecc1EG004441, Thecc1EG017732, Thecc1EG032163, Thecc1EG043268, Thecc1EG028966, Thecc1EG041786, Thecc1EG041612, Thecc1EG011190, Thecc1EG021833, Thecc1EG002925, Thecc1EG014873, Thecc1EG045949, Thecc1EG004032, Thecc1EG034739, Thecc1EG008817, Thecc1EG038936, Thecc1EG021538,
Thecc1EG005238, Thecc1EG020281, Thecc1EG021355, Thecc1EG016208, Thecc1EG043556, Thecc1EG045381, Thecc1EG016620, Thecc1EG019572, Thecc1EG005840, Thecc1EG007486, Thecc1EG042782, Thecc1EG003342, Thecc1EG038021, Thecc1EG039524, Thecc1EG028743, Thecc1EG035067, Thecc1EG012850, Thecc1EG005721, Thecc1EG021981, Thecc1EG045516, Thecc1EG029947, Thecc1EG031888, Thecc1EG020439, Thecc1EG005445, Thecc1EG001669,
Thecc1EG033832, Thecc1EG016770, Thecc1EG046673, Thecc1EG020405, Thecc1EG030455, Thecc1EG025077, Thecc1EG040834, Thecc1EG029219, Thecc1EG005571, Thecc1EG016726, Thecc1EG015479, Thecc1EG035274, Thecc1EG018674, Thecc1EG036575, Thecc1EG021717, Thecc1EG013621, Thecc1EG027584, Thecc1EG006937, Thecc1EG016755, Thecc1EG042167, Thecc1EG025745, Thecc1EG019492, Thecc1EG034230, Thecc1EG007106, Thecc1EG002711,
Thecc1EG005392, Thecc1EG012994, Thecc1EG015994, Thecc1EG017091, Thecc1EG002274, Thecc1EG025209, Thecc1EG014766, Thecc1EG037943, Thecc1EG000274, Thecc1EG015662, Thecc1EG000147, Thecc1EG000061, Thecc1EG010705, Thecc1EG011552, Thecc1EG026000, Thecc1EG032999, Thecc1EG028189, Thecc1EG011155, Thecc1EG016951, Thecc1EG015830, Thecc1EG025031, Thecc1EG007171, Thecc1EG012189, Thecc1EG019881, Thecc1EG034858,
Thecc1EG026977, Thecc1EG034695, Thecc1EG030423, Thecc1EG028405, Thecc1EG020362, Thecc1EG016559, Thecc1EG011280, Thecc1EG020983, Thecc1EG000828, Thecc1EG021523, Thecc1EG041777, Thecc1EG010781, Thecc1EG015905, Thecc1EG032284, Thecc1EG020205, Thecc1EG002621, Thecc1EG014977, Thecc1EG012167, Thecc1EG041223, Thecc1EG014639, Thecc1EG038063, Thecc1EG035033, Thecc1EG020794, Thecc1EG021627, Thecc1EG031202,
Thecc1EG037102, Thecc1EG010745, Thecc1EG001722, Thecc1EG015279, Thecc1EG033915, Thecc1EG002946, Thecc1EG019697, Thecc1EG034859, Thecc1EG029418, Thecc1EG007630, Thecc1EG007421, Thecc1EG041383, Thecc1EG046274, Thecc1EG005767, Thecc1EG046431, Thecc1EG043753, Thecc1EG001033, Thecc1EG016871, Thecc1EG030518, Thecc1EG000812, Thecc1EG021408, Thecc1EG031591, Thecc1EG005083, Thecc1EG046839, Thecc1EG010008,
Thecc1EG017497, Thecc1EG032512, Thecc1EG025391, Thecc1EG022361, Thecc1EG015964, Thecc1EG027518, Thecc1EG008240, Thecc1EG031702, Thecc1EG036196, Thecc1EG040200, Thecc1EG030441, Thecc1EG006204, Thecc1EG031907, Thecc1EG018188, Thecc1EG030391, Thecc1EG010818, Thecc1EG037348, Thecc1EG029769, Thecc1EG010631, Thecc1EG012449, Thecc1EG036988, Thecc1EG035106, Thecc1EG042145, Thecc1EG034886, Thecc1EG030756,
Thecc1EG002327, Thecc1EG022012, Thecc1EG006897, Thecc1EG014487, Thecc1EG038997, Thecc1EG006529, Thecc1EG011570, Thecc1EG015860, Thecc1EG037538, Thecc1EG021973, Thecc1EG030232, Thecc1EG042329, Thecc1EG034096, Thecc1EG001599, Thecc1EG010897, Thecc1EG012857, Thecc1EG034172, Thecc1EG023481, Thecc1EG011964, Thecc1EG001479, Thecc1EG015323, Thecc1EG032886, Thecc1EG011530, Thecc1EG029241, Thecc1EG029020,
Thecc1EG027350, Thecc1EG001141, Thecc1EG017323, Thecc1EG019202, Thecc1EG045637, Thecc1EG021585, Thecc1EG038870, Thecc1EG011962, Thecc1EG020584, Thecc1EG007050, Thecc1EG028775, Thecc1EG015804, Thecc1EG015806, Thecc1EG009201, Thecc1EG004827, Thecc1EG015873, Thecc1EG029066, Thecc1EG037147, Thecc1EG029939

Regulon: Thecc1EG036269 targets
